Organism: Elaeis guineensis
Source: PlantRegMap
Method: promoter scan with the factor's binding motif, no further support

Genes with the motif in their promoter (1354):
LOC105031937, LOC105031979, LOC105031980, LOC105031983, LOC105032057, LOC105032063, LOC105032064, LOC105032147, LOC105032176, LOC105032178, LOC105032222, LOC105032224, LOC105032255, LOC105032268, LOC105032279, LOC105032309, LOC105032310, LOC105032396, LOC105032409, LOC105032414, LOC105032440, LOC105032451, LOC105032458, LOC105032488, LOC105032524,
LOC105032540, LOC105032567, LOC105032568, LOC105032660, LOC105032668, LOC105032680, LOC105032707, LOC105032760, LOC105032799, LOC105032806, LOC105032843, LOC105032844, LOC105032845, LOC105032853, LOC105032927, LOC105032957, LOC105032962, LOC105032966, LOC105032967, LOC105033007, LOC105033047, LOC105033075, LOC105033130, LOC105033220, LOC105033238,
LOC105033267, LOC105033283, LOC105033295, LOC105033332, LOC105033418, LOC105033453, LOC105033466, LOC105033474, LOC105033489, LOC105033564, LOC105033628, LOC105033643, LOC105033644, LOC105033645, LOC105033709, LOC105033715, LOC105033722, LOC105033740, LOC105033769, LOC105033774, LOC105033781, LOC105033786, LOC105033812, LOC105033833, LOC105033850,
LOC105033862, LOC105033877, LOC105033879, LOC105033956, LOC105033983, LOC105033988, LOC105033989, LOC105033995, LOC105034001, LOC105034012, LOC105034027, LOC105034046, LOC105034081, LOC105034086, LOC105034095, LOC105034153, LOC105034171, LOC105034206, LOC105034211, LOC105034225, LOC105034233, LOC105034242, LOC105034291, LOC105034298, LOC105034312,
LOC105034313, LOC105034356, LOC105034433, LOC105034449, LOC105034493, LOC105034526, LOC105034530, LOC105034563, LOC105034603, LOC105034612, LOC105034617, LOC105034646, LOC105034679, LOC105034694, LOC105034726, LOC105034761, LOC105034797, LOC105034821, LOC105034889, LOC105034893, LOC105034896, LOC105034898, LOC105034900, LOC105034934, LOC105034946,
LOC105035043, LOC105035067, LOC105035113, LOC105035139, LOC105035156, LOC105035169, LOC105035192, LOC105035205, LOC105035219, LOC105035237, LOC105035241, LOC105035251, LOC105035268, LOC105035274, LOC105035280, LOC105035284, LOC105035324, LOC105035349, LOC105035415, LOC105035416, LOC105035442, LOC105035473, LOC105035576, LOC105035578, LOC105035598,
LOC105035599, LOC105035616, LOC105035669, LOC105035734, LOC105035803, LOC105035805, LOC105035822, LOC105035842, LOC105035857, LOC105035871, LOC105035873, LOC105035883, LOC105035922, LOC105035935, LOC105035943, LOC105036031, LOC105036097, LOC105036125, LOC105036143, LOC105036154, LOC105036167, LOC105036190, LOC105036278, LOC105036283, LOC105036315,
LOC105036350, LOC105036385, LOC105036392, LOC105036400, LOC105036415, LOC105036473, LOC105036520, LOC105036578, LOC105036639, LOC105036660, LOC105036666, LOC105036672, LOC105036710, LOC105036826, LOC105036850, LOC105036868, LOC105036952, LOC105036959, LOC105036988, LOC105036989, LOC105037023, LOC105037063, LOC105037096, LOC105037120, LOC105037126,
LOC105037130, LOC105037301, LOC105037309, LOC105037328, LOC105037397, LOC105037415, LOC105037482, LOC105037515, LOC105037740, LOC105037765, LOC105037767, LOC105037789, LOC105037795, LOC105037813, LOC105037830, LOC105037869, LOC105037898, LOC105037901, LOC105037943, LOC105037985, LOC105038031, LOC105038071, LOC105038097, LOC105038113, LOC105038116,
LOC105038136, LOC105038154, LOC105038162, LOC105038172, LOC105038234, LOC105038310, LOC105038316, LOC105038320, LOC105038322, LOC105038366, LOC105038380, LOC105038383, LOC105038509, LOC105038513, LOC105038516, LOC105038547, LOC105038577, LOC105038625, LOC105038626, LOC105038637, LOC105038678, LOC105038754, LOC105038762, LOC105038802, LOC105038830,
LOC105038900, LOC105038907, LOC105038912, LOC105038913, LOC105038928, LOC105038941, LOC105038957, LOC105038959, LOC105038972, LOC105038985, LOC105038986, LOC105038992, LOC105039049, LOC105039084, LOC105039119, LOC105039124, LOC105039128, LOC105039170, LOC105039223, LOC105039259, LOC105039299, LOC105039350, LOC105039422, LOC105039423, LOC105039442,
LOC105039460, LOC105039475, LOC105039521, LOC105039527, LOC105039561, LOC105039563, LOC105039577, LOC105039578, LOC105039584, LOC105039593, LOC105039596, LOC105039599, LOC105039600, LOC105039645, LOC105039657, LOC105039658, LOC105039672, LOC105039680, LOC105039718, LOC105039823, LOC105039829, LOC105039830, LOC105039858, LOC105039860, LOC105039873,
LOC105039888, LOC105039967, LOC105039982, LOC105039997, LOC105039999, LOC105040000, LOC105040007, LOC105040028, LOC105040047, LOC105040072, LOC105040095, LOC105040096, LOC105040111, LOC105040137, LOC105040156, LOC105040200, LOC105040205, LOC105040211, LOC105040275, LOC105040277, LOC105040279, LOC105040311, LOC105040329, LOC105040363, LOC105040366,
LOC105040386, LOC105040399, LOC105040401, LOC105040403, LOC105040424, LOC105040442, LOC105040451, LOC105040480, LOC105040492, LOC105040494, LOC105040499, LOC105040514, LOC105040533, LOC105040535, LOC105040661, LOC105040745, LOC105040793, LOC105040798, LOC105040799, LOC105040844, LOC105040863, LOC105040865, LOC105040895, LOC105040896, LOC105040907,
LOC105040921, LOC105040944, LOC105041009, LOC105041025, LOC105041028, LOC105041037, LOC105041065, LOC105041082, LOC105041088, LOC105041092, LOC105041118, LOC105041168, LOC105041193, LOC105041210, LOC105041217, LOC105041219, LOC105041228, LOC105041229, LOC105041230, LOC105041237, LOC105041251, LOC105041275, LOC105041282, LOC105041283, LOC105041365,
LOC105041369, LOC105041389, LOC105041390, LOC105041392, LOC105041394, LOC105041395, LOC105041402, LOC105041418, LOC105041427, LOC105041439, LOC105041471, LOC105041614, LOC105041621, LOC105041628, LOC105041629, LOC105041631, LOC105041643, LOC105041701, LOC105041713, LOC105041783, LOC105041816, LOC105041850, LOC105041894, LOC105041897, LOC105041899,
LOC105041911, LOC105041918, LOC105041936, LOC105041938, LOC105041943, LOC105041971, LOC105041990, LOC105042015, LOC105042050, LOC105042057, LOC105042067, LOC105042074, LOC105042100, LOC105042145, LOC105042211, LOC105042230, LOC105042268, LOC105042271, LOC105042276, LOC105042297, LOC105042298, LOC105042327, LOC105042369, LOC105042421, LOC105042439,
LOC105042485, LOC105042518, LOC105042540, LOC105042563, LOC105042572, LOC105042598, LOC105042637, LOC105042638, LOC105042653, LOC105042663, LOC105042664, LOC105042668, LOC105042696, LOC105042718, LOC105042726, LOC105042729, LOC105042755, LOC105042804, LOC105042865, LOC105042866, LOC105042881, LOC105042930, LOC105042951, LOC105042971, LOC105042993,
LOC105042995, LOC105043037, LOC105043078, LOC105043079, LOC105043121, LOC105043137, LOC105043158, LOC105043160, LOC105043166, LOC105043173, LOC105043190, LOC105043239, LOC105043252, LOC105043254, LOC105043270, LOC105043315, LOC105043357, LOC105043385, LOC105043401, LOC105043426, LOC105043474, LOC105043485, LOC105043530, LOC105043597, LOC105043633,
LOC105043657, LOC105043672, LOC105043679, LOC105043710, LOC105043726, LOC105043739, LOC105043750, LOC105043760, LOC105043789, LOC105043810, LOC105043812, LOC105043833, LOC105043853, LOC105043860, LOC105043880, LOC105043913, LOC105043931, LOC105043933, LOC105043935, LOC105043957, LOC105043970, LOC105043983, LOC105044014, LOC105044025, LOC105044038,
LOC105044043, LOC105044087, LOC105044101, LOC105044153, LOC105044155, LOC105044156, LOC105044174, LOC105044191, LOC105044205, LOC105044237, LOC105044252, LOC105044296, LOC105044306, LOC105044317, LOC105044323, LOC105044379, LOC105044446, LOC105044450, LOC105044470, LOC105044478, LOC105044493, LOC105044512, LOC105044520, LOC105044523, LOC105044525,
LOC105044533, LOC105044534, LOC105044585, LOC105044614, LOC105044622, LOC105044645, LOC105044646, LOC105044654, LOC105044685, LOC105044729, LOC105044743, LOC105044745, LOC105044748, LOC105044802, LOC105044816, LOC105044817, LOC105044884, LOC105044890, LOC105044907, LOC105044912, LOC105044924, LOC105044939, LOC105044940, LOC105044942, LOC105044946,
LOC105044975, LOC105044980, LOC105044996, LOC105045000, LOC105045019, LOC105045031, LOC105045034, LOC105045069, LOC105045132, LOC105045138, LOC105045145, LOC105045183, LOC105045187, LOC105045207, LOC105045215, LOC105045247, LOC105045264, LOC105045265, LOC105045291, LOC105045357, LOC105045386, LOC105045387, LOC105045418, LOC105045424, LOC105045464,
LOC105045474, LOC105045496, LOC105045519, LOC105045531, LOC105045611, LOC105045617, LOC105045628, LOC105045630, LOC105045666, LOC105045671, LOC105045683, LOC105045692, LOC105045711, LOC105045715, LOC105045725, LOC105045734, LOC105045741, LOC105045792, LOC105045817, LOC105045844, LOC105045852, LOC105045868, LOC105045883, LOC105045967, LOC105045971,
LOC105045973, LOC105045988, LOC105045998, LOC105046007, LOC105046025, LOC105046031, LOC105046042, LOC105046061, LOC105046073, LOC105046079, LOC105046082, LOC105046114, LOC105046138, LOC105046141, LOC105046311, LOC105046331, LOC105046362, LOC105046413, LOC105046424, LOC105046447, LOC105046448, LOC105046506, LOC105046528, LOC105046530, LOC105046531,
LOC105046546, LOC105046552, LOC105046609, LOC105046613, LOC105046617, LOC105046622, LOC105046661, LOC105046662, LOC105046674, LOC105046676, LOC105046698, LOC105046701, LOC105046722, LOC105046740, LOC105046760, LOC105046767, LOC105046772, LOC105046808, LOC105046817, LOC105046832, LOC105046855, LOC105046874, LOC105046920, LOC105046935, LOC105046955,
LOC105046974, LOC105047062, LOC105047064, LOC105047065, LOC105047070, LOC105047084, LOC105047093, LOC105047098, LOC105047112, LOC105047135, LOC105047149, LOC105047155, LOC105047190, LOC105047195, LOC105047200, LOC105047221, LOC105047267, LOC105047281, LOC105047336, LOC105047384, LOC105047477, LOC105047480, LOC105047553, LOC105047574, LOC105047610,
LOC105047622, LOC105047660, LOC105047681, LOC105047702, LOC105047704, LOC105047718, LOC105047731, LOC105047798, LOC105047831, LOC105047833, LOC105047880, LOC105047891, LOC105047899, LOC105047910, LOC105047911, LOC105047922, LOC105047947, LOC105047954, LOC105048016, LOC105048019, LOC105048058, LOC105048072, LOC105048077, LOC105048083, LOC105048093,
LOC105048104, LOC105048117, LOC105048166, LOC105048195, LOC105048196, LOC105048250, LOC105048256, LOC105048285, LOC105048297, LOC105048307, LOC105048321, LOC105048325, LOC105048341, LOC105048342, LOC105048370, LOC105048373, LOC105048436, LOC105048445, LOC105048453, LOC105048460, LOC105048473, LOC105048483, LOC105048490, LOC105048491, LOC105048512,
LOC105048542, LOC105048567, LOC105048594, LOC105048609, LOC105048614, LOC105048615, LOC105048617, LOC105048620, LOC105048624, LOC105048637, LOC105048669, LOC105048676, LOC105048682, LOC105048684, LOC105048715, LOC105048795, LOC105048819, LOC105048834, LOC105048848, LOC105048850, LOC105048868, LOC105048873, LOC105048883, LOC105048891, LOC105048908,
LOC105048915, LOC105048916, LOC105048923, LOC105048940, LOC105048954, LOC105048968, LOC105048969, LOC105048986, LOC105048996, LOC105049002, LOC105049003, LOC105049069, LOC105049120, LOC105049140, LOC105049180, LOC105049274, LOC105049284, LOC105049303, LOC105049326, LOC105049383, LOC105049400, LOC105049432, LOC105049436, LOC105049464, LOC105049563,
LOC105049564, LOC105049670, LOC105049686, LOC105049687, LOC105049720, LOC105049764, LOC105049766, LOC105049792, LOC105049832, LOC105049889, LOC105049900, LOC105049925, LOC105049975, LOC105049988, LOC105050008, LOC105050091, LOC105050113, LOC105050116, LOC105050133, LOC105050190, LOC105050223, LOC105050231, LOC105050258, LOC105050268, LOC105050318,
LOC105050321, LOC105050331, LOC105050380, LOC105050399, LOC105050432, LOC105050436, LOC105050442, LOC105050456, LOC105050463, LOC105050465, LOC105050476, LOC105050484, LOC105050490, LOC105050516, LOC105050543, LOC105050547, LOC105050643, LOC105050690, LOC105050695, LOC105050738, LOC105050739, LOC105050769, LOC105050772, LOC105050786, LOC105050790,
LOC105050806, LOC105050830, LOC105050838, LOC105050886, LOC105050997, LOC105051013, LOC105051023, LOC105051062, LOC105051087, LOC105051145, LOC105051147, LOC105051177, LOC105051179, LOC105051225, LOC105051317, LOC105051341, LOC105051349, LOC105051357, LOC105051363, LOC105051400, LOC105051430, LOC105051440, LOC105051463, LOC105051529, LOC105051539,
LOC105051585, LOC105051603, LOC105051660, LOC105051661, LOC105051679, LOC105051680, LOC105051685, LOC105051714, LOC105051752, LOC105051780, LOC105051786, LOC105051787, LOC105051804, LOC105051808, LOC105051828, LOC105051854, LOC105051858, LOC105051880, LOC105051924, LOC105051933, LOC105051955, LOC105051966, LOC105051981, LOC105051984, LOC105052047,
LOC105052064, LOC105052127, LOC105052170, LOC105052180, LOC105052219, LOC105052220, LOC105052228, LOC105052265, LOC105052300, LOC105052312, LOC105052338, LOC105052341, LOC105052351, LOC105052363, LOC105052408, LOC105052416, LOC105052445, LOC105052459, LOC105052486, LOC105052508, LOC105052510, LOC105052523, LOC105052531, LOC105052544, LOC105052560,
LOC105052563, LOC105052683, LOC105052702, LOC105052706, LOC105052727, LOC105052729, LOC105052755, LOC105052790, LOC105052817, LOC105052818, LOC105052835, LOC105052840, LOC105052845, LOC105052847, LOC105052865, LOC105052875, LOC105052894, LOC105053033, LOC105053063, LOC105053066, LOC105053080, LOC105053091, LOC105053133, LOC105053161, LOC105053182,
LOC105053190, LOC105053196, LOC105053212, LOC105053216, LOC105053226, LOC105053247, LOC105053268, LOC105053288, LOC105053303, LOC105053358, LOC105053365, LOC105053415, LOC105053427, LOC105053456, LOC105053467, LOC105053473, LOC105053496, LOC105053513, LOC105053529, LOC105053578, LOC105053589, LOC105053612, LOC105053623, LOC105053702, LOC105053740,
LOC105053753, LOC105053757, LOC105053766, LOC105053776, LOC105053790, LOC105053794, LOC105053802, LOC105053807, LOC105053815, LOC105053848, LOC105053865, LOC105053866, LOC105053869, LOC105053893, LOC105053900, LOC105053933, LOC105053947, LOC105053957, LOC105053964, LOC105053979, LOC105053992, LOC105053994, LOC105053995, LOC105054002, LOC105054022,
LOC105054064, LOC105054080, LOC105054091, LOC105054109, LOC105054151, LOC105054189, LOC105054194, LOC105054204, LOC105054215, LOC105054224, LOC105054231, LOC105054243, LOC105054256, LOC105054266, LOC105054267, LOC105054280, LOC105054281, LOC105054289, LOC105054305, LOC105054393, LOC105054402, LOC105054427, LOC105054430, LOC105054481, LOC105054485,
LOC105054488, LOC105054493, LOC105054515, LOC105054517, LOC105054613, LOC105054636, LOC105054666, LOC105054732, LOC105054746, LOC105054757, LOC105054779, LOC105054780, LOC105054786, LOC105054790, LOC105054800, LOC105054802, LOC105054863, LOC105054866, LOC105054927, LOC105054928, LOC105054931, LOC105054956, LOC105054969, LOC105054973, LOC105054977,
LOC105054982, LOC105054998, LOC105055051, LOC105055055, LOC105055063, LOC105055073, LOC105055077, LOC105055093, LOC105055097, LOC105055136, LOC105055137, LOC105055170, LOC105055187, LOC105055188, LOC105055198, LOC105055199, LOC105055213, LOC105055227, LOC105055243, LOC105055289, LOC105055291, LOC105055313, LOC105055362, LOC105055377, LOC105055391,
LOC105055398, LOC105055408, LOC105055418, LOC105055445, LOC105055503, LOC105055525, LOC105055544, LOC105055550, LOC105055552, LOC105055574, LOC105055583, LOC105055586, LOC105055605, LOC105055611, LOC105055702, LOC105055735, LOC105055784, LOC105055827, LOC105055839, LOC105055872, LOC105055879, LOC105055922, LOC105055925, LOC105055926, LOC105055933,
LOC105055938, LOC105055984, LOC105056055, LOC105056057, LOC105056061, LOC105056098, LOC105056115, LOC105056126, LOC105056156, LOC105056257, LOC105056266, LOC105056267, LOC105056321, LOC105056327, LOC105056352, LOC105056374, LOC105056377, LOC105056437, LOC105056456, LOC105056463, LOC105056477, LOC105056484, LOC105056499, LOC105056516, LOC105056532,
LOC105056534, LOC105056569, LOC105056606, LOC105056648, LOC105056657, LOC105056704, LOC105056777, LOC105056787, LOC105056808, LOC105056861, LOC105056883, LOC105056922, LOC105056929, LOC105056959, LOC105057027, LOC105057034, LOC105057036, LOC105057070, LOC105057093, LOC105057100, LOC105057101, LOC105057115, LOC105057146, LOC105057147, LOC105057156,
LOC105057157, LOC105057202, LOC105057243, LOC105057256, LOC105057272, LOC105057297, LOC105057311, LOC105057330, LOC105057393, LOC105057395, LOC105057438, LOC105057442, LOC105057457, LOC105057460, LOC105057465, LOC105057467, LOC105057523, LOC105057541, LOC105057588, LOC105057589, LOC105057592, LOC105057596, LOC105057606, LOC105057634, LOC105057647,
LOC105057705, LOC105057759, LOC105057760, LOC105057790, LOC105057807, LOC105057834, LOC105057870, LOC105057886, LOC105057908, LOC105057972, LOC105058007, LOC105058010, LOC105058012, LOC105058040, LOC105058086, LOC105058110, LOC105058124, LOC105058135, LOC105058195, LOC105058340, LOC105058363, LOC105058387, LOC105058402, LOC105058407, LOC105058413,
LOC105058421, LOC105058428, LOC105058439, LOC105058442, LOC105058445, LOC105058461, LOC105058570, LOC105058571, LOC105058573, LOC105058608, LOC105058617, LOC105058630, LOC105058632, LOC105058638, LOC105058662, LOC105058744, LOC105058766, LOC105058780, LOC105058781, LOC105058794, LOC105058809, LOC105058828, LOC105058848, LOC105058855, LOC105058861,
LOC105058881, LOC105058901, LOC105058908, LOC105058909, LOC105058928, LOC105058938, LOC105058990, LOC105059005, LOC105059006, LOC105059017, LOC105059019, LOC105059026, LOC105059040, LOC105059050, LOC105059057, LOC105059090, LOC105059117, LOC105059132, LOC105059139, LOC105059149, LOC105059152, LOC105059204, LOC105059217, LOC105059224, LOC105059228,
LOC105059236, LOC105059267, LOC105059288, LOC105059307, LOC105059311, LOC105059322, LOC105059392, LOC105059438, LOC105059452, LOC105059467, LOC105059481, LOC105059489, LOC105059522, LOC105059538, LOC105059551, LOC105059552, LOC105059573, LOC105059583, LOC105059587, LOC105059590, LOC105059616, LOC105059625, LOC105059626, LOC105059639, LOC105059667,
LOC105059687, LOC105059696, LOC105059715, LOC105059720, LOC105059738, LOC105059739, LOC105059771, LOC105059787, LOC105059800, LOC105059817, LOC105059820, LOC105059867, LOC105059902, LOC105059927, LOC105059935, LOC105059942, LOC105059943, LOC105059958, LOC105060026, LOC105060031, LOC105060053, LOC105060057, LOC105060066, LOC105060093, LOC105060180,
LOC105060193, LOC105060257, LOC105060264, LOC105060295, LOC105060337, LOC105060422, LOC105060432, LOC105060434, LOC105060435, LOC105060440, LOC105060454, LOC105060456, LOC105060491, LOC105060519, LOC105060531, LOC105060542, LOC105060549, LOC105060550, LOC105060587, LOC105060589, LOC105060593, LOC105060605, LOC105060648, LOC105060658, LOC105060666,
LOC105060671, LOC105060677, LOC105060707, LOC105060713, LOC105060720, LOC105060733, LOC105060735, LOC105060736, LOC105060747, LOC105060766, LOC105060819, LOC105060827, LOC105060829, LOC105060887, LOC105060890, LOC105060901, LOC105060908, LOC105060985, LOC105060986, LOC105061016, LOC105061026, LOC105061039, LOC105061067, LOC105061069, LOC105061086,
LOC105061096, LOC105061124, LOC105061132, LOC105061140, LOC105061155, LOC105061160, LOC105061212, LOC105061229, LOC105061235, LOC105061306, LOC105061319, LOC105061323, LOC105061325, LOC105061344, LOC105061437, LOC105061469, LOC105061472, LOC105061478, LOC105061480, LOC105061495, LOC105061503, LOC105061536, LOC105061555, LOC105061558, LOC105061569,
TRNAD-GUC, TRNAL-AAG, TRNAT-AGU, trnM-CAU

Regulon: LOC105060302 targets
Product: transcription factor BIM2
